LPS lipid A biosynthesis in Acetoanaerobium noterae

Class: Bacterial outer membrane biogenesis. Proteins placed by automatic annotation (unreviewed entries).

Member: UDP-N-acetylglucosamine diphosphorylase (EC 2.7.7.23); glucosamine-1-phosphate N-acetyltransferase (EC 2.3.1.157). Genes: glmU (SAMN02745120_1438, A0A1T5B3Y7)
  N-acetyl-alpha-D-glucosamine 1-phosphate + UTP + H(+) = UDP-N-acetyl-alpha-D-glucosamine + diphosphate [RHEA:13509]
  alpha-D-glucosamine 1-phosphate + acetyl-CoA = N-acetyl-alpha-D-glucosamine 1-phosphate + CoA + H(+) [RHEA:13725]
